Peroxisomal fatty acid beta-oxidation in Blastomyces gilchristii SLH14081

Class: Lipid metabolism. Proteins placed by automatic annotation (unreviewed entries).

Member: acyl-CoA oxidase (EC 1.3.3.6). Genes: BDBG_02355 (A0A179UFR0)
  a 2,3-saturated acyl-CoA + O2 = a (2E)-enoyl-CoA + H2O2 [RHEA:38959]
Other members. Genes: BDBG_00154 (A0A179U7Z1)
